Organism: Salvia bowleyana
Source: MapMan bin assignment (PLAZA 5.0)

Genes assigned to this bin (4):
SalBow7G1447, SalBow8G4653, SalBow7G1750, SalBow7G2823

MapMan bin: Protein biosynthesis > organelle machinery > translation initiation > initiation factor (IF-2)
Identifier: 17.7.3.3
Parent bin: Protein biosynthesis > organelle machinery > translation initiation
